# KEGG_CORONATINE-INSENSITIVE_PROTEIN_1

Organism: Populus trichocarpa
Source: PlantGSEA

coronatine-insensitive protein 1

Genes (2):
Potri.008G064400 Potri.010G192900
